Organism: Mycetocola manganoxydans. Proteins placed by automatic annotation (unreviewed entries).

Sub-pathway: heme O from protoheme
Step 1 of 1: heme o synthase (EC 2.5.1.141). Genes: ctaB (D9V29_04830, A0A3L6ZZ72)
  heme b + (2E,6E)-farnesyl diphosphate + H2O = Fe(II)-heme o + diphosphate [RHEA:28070]

Pathway: heme O biosynthesis (porphyrin-containing compound metabolism) in Mycetocola manganoxydans.
